Pathway: Valine, leucine and isoleucine biosynthesis - Alistipes shahii
KEGG pathway ash00290
Organism: Alistipes shahii (Prokaryotes > Bacteria > Bacteroidota > Alistipes)
Genes are placed on KEGG's reference pathway by orthology. The organism may not use every step.
Class: Metabolism > Amino acid metabolism

## Isoleucine biosynthesis, pyruvate => 2-oxobutanoate (module M00535, complete in this genome)
(1) Pyruvate => (R)-2-Methylmalate. Acetyl-CoA + Pyruvate + H2O <=> (R)-2-Methylmalate + CoA (R07399, EC 2.3.3.21). Catalysed by (R)-citramalate synthase: AL1_28190.
(2) (R)-2-Methylmalate => 2-Methylmaleate. (R)-2-Methylmalate <=> 2-Methylmaleate + H2O (R03896, EC 4.2.1.35). Catalysed by 3-isopropylmalate/(R)-2-methylmalate dehydratase large subunit: AL1_28210; 3-isopropylmalate/(R)-2-methylmalate dehydratase small subunit: AL1_28200.
(3) 2-Methylmaleate => D-erythro-3-Methylmalate. 2-Methylmaleate + H2O <=> D-erythro-3-Methylmalate (R03898, EC 4.2.1.35). Catalysed by 3-isopropylmalate/(R)-2-methylmalate dehydratase large subunit: AL1_28210; 3-isopropylmalate/(R)-2-methylmalate dehydratase small subunit: AL1_28200.
(4) D-erythro-3-Methylmalate => 2-Oxobutanoate. 2-Oxobutanoate + CO2 + NADH + H+ <=> D-erythro-3-Methylmalate + NAD+ (R00994, EC 1.1.1.85). Catalysed by 3-isopropylmalate dehydrogenase: AL1_28180.

## Leucine biosynthesis, 2-oxoisovalerate => 2-oxoisocaproate (module M00432, partly present)
(1) 3-Methyl-2-oxobutanoic acid + Acetyl-CoA => alpha-Isopropylmalate. Reaction R01213. No gene is listed for this step.
(2) alpha-Isopropylmalate <=> (2R,3S)-3-Isopropylmalate. alpha-Isopropylmalate <=> 2-Isopropylmaleate + H2O (R03968, EC 4.2.1.33). Catalysed by 3-isopropylmalate/(R)-2-methylmalate dehydratase large subunit: AL1_28210; 3-isopropylmalate/(R)-2-methylmalate dehydratase small subunit: AL1_28200. Then: (2R,3S)-3-Isopropylmalate <=> 2-Isopropylmaleate + H2O (R04001, EC 4.2.1.33). Catalysed by 3-isopropylmalate/(R)-2-methylmalate dehydratase large subunit: AL1_28210; 3-isopropylmalate/(R)-2-methylmalate dehydratase small subunit: AL1_28200.
(3) (2R,3S)-3-Isopropylmalate => 4-Methyl-2-oxopentanoate. (2R,3S)-3-Isopropylmalate + NAD+ <=> (2S)-2-Isopropyl-3-oxosuccinate + NADH + H+ (R04426, EC 1.1.1.85). Catalysed by 3-isopropylmalate dehydrogenase: AL1_28180. Then: 4-Methyl-2-oxopentanoate + CO2 <=> (2S)-2-Isopropyl-3-oxosuccinate (R01652). Non-enzymatic.

## Further reactions
- Pyruvate => (S)-2-Acetolactate. (S)-2-Acetolactate + CO2 <=> 2 Pyruvate (R00226, EC 2.2.1.6). Catalysed by acetolactate synthase I/II/III large subunit: AL1_08310; acetolactate synthase I/III small subunit: AL1_08300.
- (R)-2,3-Dihydroxy-3-methylbutanoate => 3-Methyl-2-oxobutanoic acid. (R)-2,3-Dihydroxy-3-methylbutanoate <=> 3-Methyl-2-oxobutanoic acid + H2O (R04441, EC 4.2.1.9). Catalysed by dihydroxy-acid dehydratase: AL1_08320.
- 2-Oxobutanoate => (S)-2-Aceto-2-hydroxybutanoate. Pyruvate + 2-Oxobutanoate <=> (S)-2-Aceto-2-hydroxybutanoate + CO2 (R08648, EC 2.2.1.6). Catalysed by acetolactate synthase I/II/III large subunit: AL1_08310; acetolactate synthase I/III small subunit: AL1_08300.
- (R)-2,3-Dihydroxy-3-methylpentanoate => (S)-3-Methyl-2-oxopentanoic acid. (R)-2,3-Dihydroxy-3-methylpentanoate <=> (S)-3-Methyl-2-oxopentanoic acid + H2O (R05070, EC 4.2.1.9). Catalysed by dihydroxy-acid dehydratase: AL1_08320.

## Compounds on the reference map, across all species
Pyruvate; Acetyl-CoA; 2-Oxobutanoate; L-Leucine; 3-Methyl-2-oxobutanoic acid; L-Valine; L-Threonine; 4-Methyl-2-oxopentanoate; L-Isoleucine; (S)-3-Methyl-2-oxopentanoic acid; 2-Methylmaleate; alpha-Isopropylmalate; (R)-2-Methylmalate; 2-Isopropylmaleate; 3-Hydroxy-3-methyl-2-oxobutanoic acid; (2S)-2-Isopropyl-3-oxosuccinate; (R)-2,3-Dihydroxy-3-methylbutanoate; (2R,3S)-3-Isopropylmalate; (S)-2-Aceto-2-hydroxybutanoate; (R)-2,3-Dihydroxy-3-methylpentanoate; (S)-2-Acetolactate; D-erythro-3-Methylmalate; (R)-3-Hydroxy-3-methyl-2-oxopentanoate

## Modules complete in this genome
- Isoleucine biosynthesis, pyruvate => 2-oxobutanoate (M00535)

## Related pathways
- Glycine, serine and threonine metabolism; Valine, leucine and isoleucine degradation; Pyruvate metabolism
